Pathway: Lipoic acid metabolism - Pyricularia oryzae
KEGG pathway mgr00785
Organism: Pyricularia oryzae (Eukaryotes > Fungi > Ascomycetes > Sordariomycetes)
The steps and any description are KEGG's general ones. This genome's genes are matched to them by orthology.
Class: Metabolism > Metabolism of cofactors and vitamins

Pyruvate oxidation, pyruvate => acetyl-CoA (module M00307, complete in this genome)
(1) Pyruvate + Thiamin diphosphate => 2-(alpha-Hydroxyethyl)thiamine diphosphate. Pyruvate + Thiamin diphosphate <=> 2-(alpha-Hydroxyethyl)thiamine diphosphate + CO2 (R00014, EC 1.2.4.1). Catalysed by pyruvate dehydrogenase E1 component subunit alpha: MGG_06371; pyruvate dehydrogenase E1 component subunit beta: MGG_10569.
(2) 2-(alpha-Hydroxyethyl)thiamine diphosphate + Enzyme N6-(lipoyl)lysine <=> [Dihydrolipoyllysine-residue acetyltransferase] S-acetyldihydrolipoyllysine + Thiamin diphosphate (R03270, EC 1.2.4.1). Catalysed by pyruvate dehydrogenase E1 component subunit alpha: MGG_06371; pyruvate dehydrogenase E1 component subunit beta: MGG_10569.
(3) [Dihydrolipoyllysine-residue acetyltransferase] S-acetyldihydrolipoyllysine => Acetyl-CoA + Enzyme N6-(dihydrolipoyl)lysine. Acetyl-CoA + Enzyme N6-(dihydrolipoyl)lysine <=> CoA + [Dihydrolipoyllysine-residue acetyltransferase] S-acetyldihydrolipoyllysine (R02569, EC 2.3.1.12). Catalysed by pyruvate dehydrogenase E2 component (dihydrolipoyllysine-residue acetyltransferase): MGG_09878.
- Alternative to steps 1-3: Pyruvate => Acetyl-CoA. Pyruvate + CoA + NAD+ <=> Acetyl-CoA + CO2 + NADH + H+ (R00209, EC 1.2.1.104). Catalysed by pyruvate dehydrogenase E1 component subunit alpha: MGG_06371; pyruvate dehydrogenase E1 component subunit beta: MGG_10569; dihydrolipoyl dehydrogenase: MGG_17072; pyruvate dehydrogenase E2 component (dihydrolipoyllysine-residue acetyltransferase): MGG_09878.
(4) Enzyme N6-(dihydrolipoyl)lysine <=> Enzyme N6-(lipoyl)lysine. Enzyme N6-(dihydrolipoyl)lysine + NAD+ <=> Enzyme N6-(lipoyl)lysine + NADH + H+ (R07618, EC 1.8.1.4). Catalysed by dihydrolipoyl dehydrogenase: MGG_17072.

Glycine cleavage system (module M00621, complete in this genome)
(1) Glycine + Lipoylprotein <=> [Protein]-S8-aminomethyldihydrolipoyllysine + CO2 (R03425, EC 1.4.4.2). Catalysed by glycine cleavage system P protein (glycine dehydrogenase): MGG_15038.
(2) [Protein]-S8-aminomethyldihydrolipoyllysine + Tetrahydrofolate <=> Dihydrolipoylprotein + 5,10-Methylenetetrahydrofolate + Ammonia (R04125, EC 2.1.2.10). Catalysed by glycine cleavage system T protein (aminomethyltransferase): MGG_04826.
(3) Dihydrolipoylprotein <=> Lipoylprotein. Dihydrolipoylprotein + NAD+ <=> Lipoylprotein + NADH + H+ (R03815, EC 1.8.1.4). Catalysed by dihydrolipoyl dehydrogenase: MGG_17072.
(4) From the substrate of step 2: Glycine + Tetrahydrofolate => Ammonia + 5,10-Methylenetetrahydrofolate. Glycine + Tetrahydrofolate + NAD+ <=> 5,10-Methylenetetrahydrofolate + Ammonia + CO2 + NADH + H+ (R01221, EC 1.4.1.27). Catalysed by glycine cleavage system P protein (glycine dehydrogenase): MGG_15038; dihydrolipoyl dehydrogenase: MGG_17072; glycine cleavage system T protein (aminomethyltransferase): MGG_04826; glycine cleavage system H protein: MGG_04861.

Lipoic acid biosynthesis, eukaryotes, octanoyl-ACP => dihydrolipoyl-H (module M00882, complete in this genome)
(1) Octanoyl-[acp] => [Glycine cleavage system H]-N6-octanoyl-L-lysine. Octanoyl-[acp] + Glycine cleavage system H <=> [Glycine cleavage system H]-N6-octanoyl-L-lysine + Acyl-carrier protein (R12428, EC 2.3.1.181). Catalysed by lipoyl(octanoyl) transferase 2: MGG_09756.
(2) [Glycine cleavage system H]-N6-octanoyl-L-lysine => Dihydrolipoylprotein. [Glycine cleavage system H]-N6-octanoyl-L-lysine + [Fe-S] cluster scaffold protein carrying a [4Fe-4S]2+ cluster + 2 S-Adenosyl-L-methionine + 2 Reduced [2Fe-2S] ferredoxin + 8 H+ <=> Dihydrolipoylprotein + [Fe-S] cluster scaffold protein + 2 Hydrogen sulfide + 4 Fe2+ + 2 L-Methionine + 2 5'-Deoxyadenosine + 2 Oxidized [2Fe-2S] ferredoxin (R12424, EC 2.8.1.8). Catalysed by lipoyl synthase: MGG_02691.

Further reactions
- [Lipoyl-carrier protein E2]-N6-octanoyl-L-lysine => Enzyme N6-(dihydrolipoyl)lysine. [Lipoyl-carrier protein E2]-N6-octanoyl-L-lysine + [Fe-S] cluster scaffold protein carrying a [4Fe-4S]2+ cluster + 2 S-Adenosyl-L-methionine + 2 Reduced [2Fe-2S] ferredoxin + 8 H+ <=> Enzyme N6-(dihydrolipoyl)lysine + [Fe-S] cluster scaffold protein + 2 Hydrogen sulfide + 4 Fe2+ + 2 L-Methionine + 2 5'-Deoxyadenosine + 2 Oxidized [2Fe-2S] ferredoxin (R12423, EC 2.8.1.8). Catalysed by lipoyl synthase: MGG_02691.
- Links Enzyme N6-(dihydrolipoyl)lysine + 2-Methylpropanoyl-CoA and [Dihydrolipoyllysine-residue (2-methylpropanoyl)transferase] S-(2-methylpropanoyl)dihydrolipoyllysine. 2-Methylpropanoyl-CoA + Enzyme N6-(dihydrolipoyl)lysine <=> CoA + [Dihydrolipoyllysine-residue (2-methylpropanoyl)transferase] S-(2-methylpropanoyl)dihydrolipoyllysine (R02662, EC 2.3.1.168). Catalysed by 2-oxoisovalerate dehydrogenase E2 component (dihydrolipoyl transacylase): MGG_04449.
- Links Enzyme N6-(dihydrolipoyl)lysine + (S)-2-Methylbutanoyl-CoA and [Dihydrolipoyllysine-residue (2-methylpropanoyl)transferase] S-(2-methylbutanoyl)dihydrolipoyllysine. (S)-2-Methylbutanoyl-CoA + Enzyme N6-(dihydrolipoyl)lysine <=> CoA + [Dihydrolipoyllysine-residue (2-methylpropanoyl)transferase] S-(2-methylbutanoyl)dihydrolipoyllysine (R03174, EC 2.3.1.168). Catalysed by 2-oxoisovalerate dehydrogenase E2 component (dihydrolipoyl transacylase): MGG_04449.
- Links Enzyme N6-(dihydrolipoyl)lysine + 3-Methylbutanoyl-CoA and [Dihydrolipoyllysine-residue (2-methylpropanoyl)transferase] S-(3-methylbutanoyl)dihydrolipoyllysine. 3-Methylbutanoyl-CoA + Enzyme N6-(dihydrolipoyl)lysine <=> CoA + [Dihydrolipoyllysine-residue (2-methylpropanoyl)transferase] S-(3-methylbutanoyl)dihydrolipoyllysine (R04097, EC 2.3.1.168). Catalysed by 2-oxoisovalerate dehydrogenase E2 component (dihydrolipoyl transacylase): MGG_04449.
- 2-Oxoglutarate + Thiamin diphosphate => 3-Carboxy-1-hydroxypropyl-ThPP. 2-Oxoglutarate + Thiamin diphosphate <=> 3-Carboxy-1-hydroxypropyl-ThPP + CO2 (R00621, EC 1.2.4.2). Catalysed by 2-oxoglutarate dehydrogenase E1 component: MGG_12767.
- 3-Carboxy-1-hydroxypropyl-ThPP + Enzyme N6-(lipoyl)lysine <=> [Dihydrolipoyllysine-residue succinyltransferase] S-succinyldihydrolipoyllysine + Thiamin diphosphate (R03316, EC 1.2.4.2). Catalysed by 2-oxoglutarate dehydrogenase E1 component: MGG_12767.
- Links Thiamin diphosphate + 3-Methyl-2-oxobutanoic acid and 2-Methyl-1-hydroxypropyl-ThPP. 3-Methyl-2-oxobutanoic acid + Thiamin diphosphate <=> 2-Methyl-1-hydroxypropyl-ThPP + CO2 (R07599, EC 1.2.4.4). Catalysed by 2-oxoisovalerate dehydrogenase E1 component subunit alpha: MGG_03840; 2-oxoisovalerate dehydrogenase E1 component subunit beta: MGG_06511.
- Links 2-Methyl-1-hydroxypropyl-ThPP + Enzyme N6-(lipoyl)lysine and Thiamin diphosphate + [Dihydrolipoyllysine-residue (2-methylpropanoyl)transferase] S-(2-methylpropanoyl)dihydrolipoyllysine. 2-Methyl-1-hydroxypropyl-ThPP + Enzyme N6-(lipoyl)lysine <=> [Dihydrolipoyllysine-residue (2-methylpropanoyl)transferase] S-(2-methylpropanoyl)dihydrolipoyllysine + Thiamin diphosphate (R07600, EC 1.2.4.4). Catalysed by 2-oxoisovalerate dehydrogenase E1 component subunit alpha: MGG_03840; 2-oxoisovalerate dehydrogenase E1 component subunit beta: MGG_06511.
- Links Thiamin diphosphate + 4-Methyl-2-oxopentanoate and 3-Methyl-1-hydroxybutyl-ThPP. 4-Methyl-2-oxopentanoate + Thiamin diphosphate <=> 3-Methyl-1-hydroxybutyl-ThPP + CO2 (R07601, EC 1.2.4.4). Catalysed by 2-oxoisovalerate dehydrogenase E1 component subunit alpha: MGG_03840; 2-oxoisovalerate dehydrogenase E1 component subunit beta: MGG_06511.
- Links 3-Methyl-1-hydroxybutyl-ThPP + Enzyme N6-(lipoyl)lysine and Thiamin diphosphate + [Dihydrolipoyllysine-residue (2-methylpropanoyl)transferase] S-(3-methylbutanoyl)dihydrolipoyllysine. 3-Methyl-1-hydroxybutyl-ThPP + Enzyme N6-(lipoyl)lysine <=> [Dihydrolipoyllysine-residue (2-methylpropanoyl)transferase] S-(3-methylbutanoyl)dihydrolipoyllysine + Thiamin diphosphate (R07602, EC 1.2.4.4). Catalysed by 2-oxoisovalerate dehydrogenase E1 component subunit alpha: MGG_03840; 2-oxoisovalerate dehydrogenase E1 component subunit beta: MGG_06511.
- Links Thiamin diphosphate + (S)-3-Methyl-2-oxopentanoic acid and 2-Methyl-1-hydroxybutyl-ThPP. (S)-3-Methyl-2-oxopentanoic acid + Thiamin diphosphate <=> 2-Methyl-1-hydroxybutyl-ThPP + CO2 (R07603, EC 1.2.4.4). Catalysed by 2-oxoisovalerate dehydrogenase E1 component subunit alpha: MGG_03840; 2-oxoisovalerate dehydrogenase E1 component subunit beta: MGG_06511.
- Links 2-Methyl-1-hydroxybutyl-ThPP + Enzyme N6-(lipoyl)lysine and Thiamin diphosphate + [Dihydrolipoyllysine-residue (2-methylpropanoyl)transferase] S-(2-methylbutanoyl)dihydrolipoyllysine. 2-Methyl-1-hydroxybutyl-ThPP + Enzyme N6-(lipoyl)lysine <=> [Dihydrolipoyllysine-residue (2-methylpropanoyl)transferase] S-(2-methylbutanoyl)dihydrolipoyllysine + Thiamin diphosphate (R07604, EC 1.2.4.4). Catalysed by 2-oxoisovalerate dehydrogenase E1 component subunit alpha: MGG_03840; 2-oxoisovalerate dehydrogenase E1 component subunit beta: MGG_06511.
- [Dihydrolipoyllysine-residue succinyltransferase] S-glutaryldihydrolipoyllysine => Enzyme N6-(dihydrolipoyl)lysine + Glutaryl-CoA. Glutaryl-CoA + Enzyme N6-(dihydrolipoyl)lysine <=> CoA + [Dihydrolipoyllysine-residue succinyltransferase] S-glutaryldihydrolipoyllysine (R02571, EC 2.3.1.61). Catalysed by 2-oxoglutarate dehydrogenase E2 component (dihydrolipoamide succinyltransferase): MGG_03149.
- [Dihydrolipoyllysine-residue succinyltransferase] S-succinyldihydrolipoyllysine => Succinyl-CoA + Enzyme N6-(dihydrolipoyl)lysine. Succinyl-CoA + Enzyme N6-(dihydrolipoyl)lysine <=> CoA + [Dihydrolipoyllysine-residue succinyltransferase] S-succinyldihydrolipoyllysine (R02570, EC 2.3.1.61). Catalysed by 2-oxoglutarate dehydrogenase E2 component (dihydrolipoamide succinyltransferase): MGG_03149.
- (R)-Lipoate => Lipoyl-AMP. ATP + (R)-Lipoate <=> Diphosphate + Lipoyl-AMP (R07770, EC 6.3.1.20). Catalysed by lipoate---protein ligase: MGG_03282.
- Octanoic acid => [Lipoyl-carrier protein E2]-N6-octanoyl-L-lysine. ATP + Octanoic acid + Lipoyl-carrier protein E2 <=> [Lipoyl-carrier protein E2]-N6-octanoyl-L-lysine + AMP + Diphosphate (R12429, EC 6.3.1.20). Catalysed by lipoate---protein ligase: MGG_03282.
- (R)-Lipoate => Lipoylprotein. ATP + (R)-Lipoate + Glycine cleavage system H <=> Lipoylprotein + AMP + Diphosphate (R12433, EC 6.3.1.20). Catalysed by lipoate---protein ligase: MGG_03282.
- Dihydrolipoate => Dihydrolipoyl-AMP. ATP + Dihydrolipoate <=> Dihydrolipoyl-AMP + Diphosphate (R12434). Catalysed by lipoate---protein ligase: MGG_03282.
- (R)-Lipoate => Enzyme N6-(lipoyl)lysine. ATP + (R)-Lipoate + Lipoyl-carrier protein E2 <=> Enzyme N6-(lipoyl)lysine + AMP + Diphosphate (R12449, EC 6.3.1.20). Catalysed by lipoate---protein ligase: MGG_03282.

Compounds on the reference map, across all species
CO2; Ammonia; Pyruvate; Acetyl-CoA; 2-Oxoglutarate; Glycine; Thiamin diphosphate; Succinyl-CoA; Tetrahydrofolate; 3-Methyl-2-oxobutanoic acid; 5,10-Methylenetetrahydrofolate; 4-Methyl-2-oxopentanoate; 2-Oxoadipate; Glutaryl-CoA; 2-Methylpropanoyl-CoA; (S)-3-Methyl-2-oxopentanoic acid; [Protein]-S8-aminomethyldihydrolipoyllysine; Octanoyl-CoA; Lipoylprotein; Dihydrolipoate; 3-Methylbutanoyl-CoA; Dihydrolipoylprotein; 2-(alpha-Hydroxyethyl)thiamine diphosphate; 3-Carboxy-1-hydroxypropyl-ThPP; Octanoyl-[acp]; [Dihydrolipoyllysine-residue succinyltransferase] S-glutaryldihydrolipoyllysine; Octanoic acid; Enzyme N6-(lipoyl)lysine; Enzyme N6-(dihydrolipoyl)lysine; 3-Methyl-1-hydroxybutyl-ThPP; [Dihydrolipoyllysine-residue (2-methylpropanoyl)transferase] S-(3-methylbutanoyl)dihydrolipoyllysine; 2-Methyl-1-hydroxypropyl-ThPP; [Dihydrolipoyllysine-residue (2-methylpropanoyl)transferase] S-(2-methylpropanoyl)dihydrolipoyllysine; 2-Methyl-1-hydroxybutyl-ThPP; [Dihydrolipoyllysine-residue (2-methylpropanoyl)transferase] S-(2-methylbutanoyl)dihydrolipoyllysine; (S)-2-Methylbutanoyl-CoA; Lipoyl-AMP; (R)-Lipoate; [Dihydrolipoyllysine-residue succinyltransferase] S-succinyldihydrolipoyllysine; [Dihydrolipoyllysine-residue acetyltransferase] S-acetyldihydrolipoyllysine; [Glycine cleavage system H]-N6-octanoyl-L-lysine; [Lipoyl-carrier protein E2]-N6-octanoyl-L-lysine; Dihydrolipoyl-AMP; 4-Carboxy-1-hydroxybutyryl-ThPP

Modules complete in this genome
- Glycine cleavage system (M00621)
- Pyruvate oxidation, pyruvate => acetyl-CoA (M00307)
- Lipoic acid biosynthesis, eukaryotes, octanoyl-ACP => dihydrolipoyl-H (M00882)

Related pathways
- Citrate cycle (TCA cycle); Fatty acid biosynthesis; Glycine, serine and threonine metabolism; Valine, leucine and isoleucine degradation; Lysine degradation; Pyruvate metabolism
